PpGpp biosynthesis in Planobispora rosea

Class: Purine metabolism. Proteins placed by automatic annotation (unreviewed entries).

Sub-pathway: ppGpp from GTP
Step 1 of 2: GTP diphosphokinase (EC 2.7.6.5). Genes: relA (Pro02_39820, A0A8J3S2G6)
  GTP + ATP = guanosine 3'-diphosphate 5'-triphosphate + AMP [RHEA:22088]
